Ubiquinone biosynthesis in Mastacembelus armatus

Class: Cofactor biosynthesis. Proteins placed by automatic annotation (unreviewed entries).

Member: 2-methoxy-6-polyprenyl-1,4-benzoquinol methylase (EC 2.1.1.201). Genes: COQ5 (A0A3Q3L8I9)
  a 2-methoxy-6-(all-trans-polyprenyl)benzene-1,4-diol + S-adenosyl-L-methionine = a 5-methoxy-2-methyl-3-(all-trans-polyprenyl)benzene-1,4-diol + S-adenosyl-L-homocysteine + H(+) [RHEA:28286]
Member: 3-demethylubiquinol 3-O-methyltransferase (EC 2.1.1.64); polyprenyldihydroxybenzoate methyltransferase (EC 2.1.1.114). Genes: COQ3 (A0A7N8WYF9)
  a 3-demethylubiquinol + S-adenosyl-L-methionine = a ubiquinol + S-adenosyl-L-homocysteine + H(+) [RHEA:44380]
  a 3-demethylubiquinone + S-adenosyl-L-methionine = a ubiquinone + S-adenosyl-L-homocysteine [RHEA:81215]
  a 3,4-dihydroxy-5-(all-trans-polyprenyl)benzoate + S-adenosyl-L-methionine = a 4-hydroxy-3-methoxy-5-(all-trans-polyprenyl)benzoate + S-adenosyl-L-homocysteine + H(+) [RHEA:44452]
Member: 4-hydroxybenzoate polyprenyltransferase (EC 2.5.1.39). Genes: COQ2 (A0A3Q3LKQ0)
  an all-trans-polyprenyl diphosphate + 4-hydroxybenzoate = a 4-hydroxy-3-(all-trans-polyprenyl)benzoate + diphosphate [RHEA:44504]
  all-trans-decaprenyl diphosphate + 4-hydroxybenzoate = 4-hydroxy-3-(all-trans-decaprenyl)benzoate + diphosphate [RHEA:44564]
  all-trans-nonaprenyl diphosphate + 4-hydroxybenzoate = 4-hydroxy-3-(all-trans-nonaprenyl)benzoate + diphosphate [RHEA:17709]
Member: 4-hydroxybenzoate polyprenyltransferase (EC 2.5.1.39). Genes: ENSMAMG00000014083.2 (A0A3Q3MDU5)
  all-trans-decaprenyl diphosphate + 4-hydroxybenzoate = 4-hydroxy-3-(all-trans-decaprenyl)benzoate + diphosphate [RHEA:44564]
  menadiol + (2E,6E,10E)-geranylgeranyl diphosphate = menaquinol-4 + diphosphate [RHEA:74083]
Member: 3-demethoxyubiquinol 3-hydroxylase (EC 1.14.99.60). Genes: COQ7 (A0A7N8XVA5)
  a 5-methoxy-2-methyl-3-(all-trans-polyprenyl)benzene-1,4-diol + AH2 + O2 = a 3-demethylubiquinol + A + H2O [RHEA:50908]
Member: 4-hydroxy-3-methoxy-5-polyprenylbenzoate decarboxylase (EC 4.1.1.130). Genes: COQ4 (A0A3Q3M9W6)
  a 4-hydroxy-3-methoxy-5-(all-trans-polyprenyl)benzoate + H(+) = a 2-methoxy-6-(all-trans-polyprenyl)phenol + CO2 [RHEA:81179]
Member: 2-methoxy-6-polyprenylphenol 4-hydroxylase (EC 1.14.15.46); 4-hydroxy-3-polyprenylbenzoate 5-hydroxylase (EC 1.14.15.45). Genes: COQ6 (A0A7N8XAJ1)
  a 2-methoxy-6-(all-trans-polyprenyl)phenol + 2 reduced [2Fe-2S]-[ferredoxin] + O2 + 2 H(+) = a 2-methoxy-6-(all-trans-polyprenyl)benzene-1,4-diol + 2 oxidized [2Fe-2S]-[ferredoxin] + H2O [RHEA:81183]
  a 4-hydroxy-3-(all-trans-polyprenyl)benzoate + 2 reduced [2Fe-2S]-[ferredoxin] + O2 + 2 H(+) = a 3,4-dihydroxy-5-(all-trans-polyprenyl)benzoate + 2 oxidized [2Fe-2S]-[ferredoxin] + H2O [RHEA:81195]
Member: 4-hydroxy-3-polyprenylbenzoate 5-hydroxylase (EC 1.14.15.45); 2-methoxy-6-polyprenylphenol 4-hydroxylase (EC 1.14.15.46). Genes: COQ6 (A0A3Q3RQ84)
  a 4-hydroxy-3-(all-trans-polyprenyl)benzoate + 2 reduced [2Fe-2S]-[ferredoxin] + O2 + 2 H(+) = a 3,4-dihydroxy-5-(all-trans-polyprenyl)benzoate + 2 oxidized [2Fe-2S]-[ferredoxin] + H2O [RHEA:81195]
  a 2-methoxy-6-(all-trans-polyprenyl)phenol + 2 reduced [2Fe-2S]-[ferredoxin] + O2 + 2 H(+) = a 2-methoxy-6-(all-trans-polyprenyl)benzene-1,4-diol + 2 oxidized [2Fe-2S]-[ferredoxin] + H2O [RHEA:81183]
Other members. Genes: ENSMAMG00000014644.2 (A0A3Q3M493), ENSMAMG00000013335.2 (A0A3Q3MAN2)
